Organism: Actinocatenispora sera. Proteins placed by automatic annotation (unreviewed entries).

Sub-pathway: IMP from hypoxanthine
Step 1 of 1: hypoxanthine phosphoribosyltransferase (EC 2.4.2.8). Genes: hpt (Asera_06030, A0A810KUZ8)
  GMP + diphosphate = guanine + 5-phospho-alpha-D-ribose 1-diphosphate [RHEA:25424]
  IMP + diphosphate = hypoxanthine + 5-phospho-alpha-D-ribose 1-diphosphate [RHEA:17973]

Pathway: IMP biosynthesis via salvage pathway (purine metabolism) in Actinocatenispora sera.
